Organism: Cryobacterium roopkundense. Proteins placed by automatic annotation (unreviewed entries).

Sub-pathway: L-histidine from 5-phospho-alpha-D-ribose 1-diphosphate
Step 1 of 9: ATP phosphoribosyltransferase (EC 2.4.2.17). Genes: hisG (GY21_09420, A0A099JET0)
  1-(5-phospho-beta-D-ribosyl)-ATP + diphosphate = 5-phospho-alpha-D-ribose 1-diphosphate + ATP [RHEA:18473]
Step 2 of 9: phosphoribosyl-ATP diphosphatase (EC 3.6.1.31). Genes: hisE (GY21_09425, A0A099JC42)
  1-(5-phospho-beta-D-ribosyl)-ATP + H2O = 1-(5-phospho-beta-D-ribosyl)-5'-AMP + diphosphate + H(+) [RHEA:22828]
Step 3 of 9: phosphoribosyl-AMP cyclohydrolase (EC 3.5.4.19); phosphoribosyl-ATP diphosphatase (EC 3.6.1.31). Genes: hisI (GY21_09410, A0A099JCI0)
  1-(5-phospho-beta-D-ribosyl)-5'-AMP + H2O = 1-(5-phospho-beta-D-ribosyl)-5-[(5-phospho-beta-D-ribosylamino)methylideneamino]imidazole-4-carboxamide [RHEA:20049]
  1-(5-phospho-beta-D-ribosyl)-ATP + H2O = 1-(5-phospho-beta-D-ribosyl)-5'-AMP + diphosphate + H(+) [RHEA:22828]
Step 4 of 9: 1-(5-phosphoribosyl)-5-[(5-phosphoribosylamino)methylideneamino]imidazole-4-carboxamide isomerase (EC 5.3.1.16). Genes: hisA (GY21_06415, A0A099JKW4)
  1-(5-phospho-beta-D-ribosyl)-5-[(5-phospho-beta-D-ribosylamino)methylideneamino]imidazole-4-carboxamide = 5-[(5-phospho-1-deoxy-D-ribulos-1-ylimino)methylamino]-1-(5-phospho-beta-D-ribosyl)imidazole-4-carboxamide [RHEA:15469]
Step 5 of 9: imidazole glycerol-phosphate synthase (EC 4.3.2.10). Genes: hisF (GY21_09415, A0A099JEL1)
  5-[(5-phospho-1-deoxy-D-ribulos-1-ylimino)methylamino]-1-(5-phospho-beta-D-ribosyl)imidazole-4-carboxamide + L-glutamine = D-erythro-1-(imidazol-4-yl)glycerol 3-phosphate + 5-amino-1-(5-phospho-beta-D-ribosyl)imidazole-4-carboxamide + L-glutamate + H(+) [RHEA:24793]
Step 5 of 9: imidazole glycerol-phosphate synthase (EC 4.3.2.10); glutaminase (EC 3.5.1.2). Genes: hisH (GY21_06420, A0A099JLL8)
  5-[(5-phospho-1-deoxy-D-ribulos-1-ylimino)methylamino]-1-(5-phospho-beta-D-ribosyl)imidazole-4-carboxamide + L-glutamine = D-erythro-1-(imidazol-4-yl)glycerol 3-phosphate + 5-amino-1-(5-phospho-beta-D-ribosyl)imidazole-4-carboxamide + L-glutamate + H(+) [RHEA:24793]
  L-glutamine + H2O = L-glutamate + NH4(+) [RHEA:15889]
Step 6 of 9: imidazoleglycerol-phosphate dehydratase (EC 4.2.1.19). Genes: hisB (GY21_06425, A0A099JLF9)
  D-erythro-1-(imidazol-4-yl)glycerol 3-phosphate = 3-(imidazol-4-yl)-2-oxopropyl phosphate + H2O [RHEA:11040]
Step 7 of 9: histidinol-phosphate transaminase (EC 2.6.1.9). Genes: hisC (GY21_06430, A0A099JN34)
  L-histidinol phosphate + 2-oxoglutarate = 3-(imidazol-4-yl)-2-oxopropyl phosphate + L-glutamate [RHEA:23744]
Step 9 of 9: histidinol dehydrogenase (EC 1.1.1.23). Genes: hisD (GY21_00350, A0A099JWK3)
  L-histidinol + 2 NAD(+) + H2O = L-histidine + 2 NADH + 3 H(+) [RHEA:20641]

Pathway: L-histidine biosynthesis (amino-acid biosynthesis) in Cryobacterium roopkundense.
